Organism: Oryzias latipes. Proteins placed by automatic annotation (unreviewed entries).

Member. Genes: inpp4b (A0A3B3H9F5)
  1D-myo-inositol 3,4-bisphosphate + H2O = 1D-myo-inositol 3-phosphate + phosphate [RHEA:43388]
Member. Genes: LOC101166362 (H2L2U0)
  1D-myo-inositol 3,4-bisphosphate + H2O = 1D-myo-inositol 3-phosphate + phosphate [RHEA:43388]
  1D-myo-inositol 1,3,4-trisphosphate + H2O = 1D-myo-inositol 1,3-bisphosphate + phosphate [RHEA:43392]
Member. Genes: LOC101166362 (H2L2T8), inpp4aa (H2MAF3)
  1D-myo-inositol 1,3,4-trisphosphate + H2O = 1D-myo-inositol 1,3-bisphosphate + phosphate [RHEA:43392]
  1D-myo-inositol 3,4-bisphosphate + H2O = 1D-myo-inositol 3-phosphate + phosphate [RHEA:43388]

Pathway: phosphatidylinositol signaling pathway (signal transduction) in Oryzias latipes.
